AGORA2 Bacillus thuringiensis ERR2230164: Fatty acid synthesis (part 1 of 2)
Organism: Bacillus thuringiensis ERR2230164
119 reactions and 29 genes.

1. 2-methylpropionyl-ACPmalonyl-[acyl-carrier-protein] C-acyltransferase (decarboxylating), EC 2.3.1.41
   2-methylpropionyl-ACP,isobutyryl-ACP + H+ + Malonyl-[acyl-carrier protein] -> 4-methyl-3-oxo-pentanoyl-ACP + acyl carrier protein + CO2  (cytosol)
   Genes: (ERR2230164.contigs.RAST.CDS.4626 or ERR2230164.contigs.RAST.CDS.1647) and ERR2230164.contigs.RAST.CDS.4625

2. 4-methyl-3-oxo-pentanoyl-ACPNADP+ oxidoreductase, EC 1.1.1.100
   4-methyl-3-oxo-pentanoyl-ACP + H+ + NADPH <-> 4-methyl-3-hydroxy-pentanoyl-ACP + NADP+  (cytosol)
   Genes: ERR2230164.contigs.RAST.CDS.5771 or ERR2230164.contigs.RAST.CDS.626 or ERR2230164.contigs.RAST.CDS.2384 or ERR2230164.contigs.RAST.CDS.3882 or ERR2230164.contigs.RAST.CDS.4049 or ERR2230164.contigs.RAST.CDS.2032 or ERR2230164.contigs.RAST.CDS.3494

3. 3-methylbutanoyl-ACPmalonyl-[acyl-carrier-protein] C-acyltransferase (decarboxylating), EC 2.3.1.41
   3-methylbutanoyl-ACP,isovaleryl-ACP + H+ + Malonyl-[acyl-carrier protein] -> 5-methyl-3-oxo-hexanoyl-ACP + acyl carrier protein + CO2  (cytosol)
   Genes: (ERR2230164.contigs.RAST.CDS.1647 or ERR2230164.contigs.RAST.CDS.4626) and ERR2230164.contigs.RAST.CDS.4625

4. 5-methyl-3-oxo-hexanoyl-ACPNADP+ oxidoreductase, EC 1.1.1.100
   5-methyl-3-oxo-hexanoyl-ACP + H+ + NADPH <-> 5-methyl-3-hydroxy-hexanoyl-ACP + NADP+  (cytosol)
   Genes: ERR2230164.contigs.RAST.CDS.3882 or ERR2230164.contigs.RAST.CDS.4049 or ERR2230164.contigs.RAST.CDS.3494 or ERR2230164.contigs.RAST.CDS.2032 or ERR2230164.contigs.RAST.CDS.5771 or ERR2230164.contigs.RAST.CDS.626 or ERR2230164.contigs.RAST.CDS.2384

5. 5-methyl-3-hydroxy-hexanoyl-ACP hydro-lyase, EC 4.2.1.59
   5-methyl-3-hydroxy-hexanoyl-ACP -> 5-methyl-trans-hex-2-enoyl-ACP + H2O  (cytosol)

6. 5-methyl-trans-hex-2-enoyl-ACPNAD+ oxidoreductase (A-specific), EC 1.3.1.9
   5-methyl-trans-hex-2-enoyl-ACP + H+ + NADH -> 5-methyl-hexanoyl-ACP + NAD+  (cytosol)
   Genes: ERR2230164.contigs.RAST.CDS.4670

7. 5-methyl-hexanoyl-ACPmalonyl-[acyl-carrier-protein] C-acyltransferase (decarboxylating), EC 2.3.1.41
   5-methyl-hexanoyl-ACP + H+ + Malonyl-[acyl-carrier protein] -> 7-methyl-3-oxo-octanoyl-ACP + acyl carrier protein + CO2  (cytosol)
   Genes: (ERR2230164.contigs.RAST.CDS.1647 or ERR2230164.contigs.RAST.CDS.4626) and ERR2230164.contigs.RAST.CDS.4625

8. 7-methyl-3-oxo-octanoyl-ACPNADP+ oxidoreductase, EC 1.1.1.100
   7-methyl-3-oxo-octanoyl-ACP + H+ + NADPH <-> 7-methyl-3-hydroxy-octanoyl-ACP + NADP+  (cytosol)
   Genes: ERR2230164.contigs.RAST.CDS.3494 or ERR2230164.contigs.RAST.CDS.4049 or ERR2230164.contigs.RAST.CDS.3882 or ERR2230164.contigs.RAST.CDS.2032 or ERR2230164.contigs.RAST.CDS.2384 or ERR2230164.contigs.RAST.CDS.626 or ERR2230164.contigs.RAST.CDS.5771

9. 7-methyl-3-hydroxy-octanoyl-ACP hydro-lyase, EC 4.2.1.59
   7-methyl-3-hydroxy-octanoyl-ACP -> 7-methyl-trans-oct-2-enoyl-ACP + H2O  (cytosol)

10. 7-methyl-trans-oct-2-enoyl-ACPNAD+ oxidoreductase (A-specific), EC 1.3.1.9
   7-methyl-trans-oct-2-enoyl-ACP + H+ + NADH -> 7-methyl-octanoyl-ACP + NAD+  (cytosol)
   Genes: ERR2230164.contigs.RAST.CDS.4670

11. 7-methyl-octanoyl-ACPmalonyl-[acyl-carrier-protein] C-acyltransferase (decarboxylating), EC 2.3.1.41
   7-methyl-octanoyl-ACP + H+ + Malonyl-[acyl-carrier protein] -> 9-methyl-3-oxo-decanoyl-ACP + acyl carrier protein + CO2  (cytosol)
   Genes: (ERR2230164.contigs.RAST.CDS.1647 or ERR2230164.contigs.RAST.CDS.4626) and ERR2230164.contigs.RAST.CDS.4625

12. 9-methyl-3-oxo-decanoyl-ACPNADP+ oxidoreductase, EC 1.1.1.100
   9-methyl-3-oxo-decanoyl-ACP + H+ + NADPH <-> 9-methyl-3-hydroxy-decanoyl-ACP + NADP+  (cytosol)
   Genes: ERR2230164.contigs.RAST.CDS.4049 or ERR2230164.contigs.RAST.CDS.2032 or ERR2230164.contigs.RAST.CDS.3882 or ERR2230164.contigs.RAST.CDS.3494 or ERR2230164.contigs.RAST.CDS.626 or ERR2230164.contigs.RAST.CDS.5771 or ERR2230164.contigs.RAST.CDS.2384

13. 9-methyl-3-hydroxy-decanoyl-ACP hydro-lyase, EC 4.2.1.59
   9-methyl-3-hydroxy-decanoyl-ACP -> 9-methyl-trans-dec-2-enoyl-ACP + H2O  (cytosol)

14. 9-methyl-trans-dec-2-enoyl-ACPNAD+ oxidoreductase (A-specific), EC 1.3.1.9
   9-methyl-trans-dec-2-enoyl-ACP + H+ + NADH -> 9-methyl-decanoyl-ACP + NAD+  (cytosol)
   Genes: ERR2230164.contigs.RAST.CDS.4670

15. 9-methyl-decanoyl-ACPmalonyl-[acyl-carrier-protein] C-acyltransferase (decarboxylating), EC 2.3.1.41
   9-methyl-decanoyl-ACP + H+ + Malonyl-[acyl-carrier protein] -> 11-methyl-3-oxo-dodecanoyl-ACP + acyl carrier protein + CO2  (cytosol)
   Genes: (ERR2230164.contigs.RAST.CDS.1647 or ERR2230164.contigs.RAST.CDS.4626) and ERR2230164.contigs.RAST.CDS.4625

16. 11-methyl-3-oxo-dodecanoyl-ACPNADP+ oxidoreductase, EC 1.1.1.100
   11-methyl-3-oxo-dodecanoyl-ACP + H+ + NADPH <-> 11-methyl-3-hydroxy-dodecanoyl-ACP + NADP+  (cytosol)
   Genes: ERR2230164.contigs.RAST.CDS.5771 or ERR2230164.contigs.RAST.CDS.626 or ERR2230164.contigs.RAST.CDS.2384 or ERR2230164.contigs.RAST.CDS.3882 or ERR2230164.contigs.RAST.CDS.4049 or ERR2230164.contigs.RAST.CDS.2032 or ERR2230164.contigs.RAST.CDS.3494

17. 11-methyl-3-hydroxy-dodecanoyl-ACP hydro-lyase, EC 4.2.1.59
   11-methyl-3-hydroxy-dodecanoyl-ACP -> 11-methyl-trans-dodec-2-enoyl-ACP + H2O  (cytosol)

18. 11-methyl-trans-dodec-2-enoyl-ACPNAD+ oxidoreductase (A-specific), EC 1.3.1.9
   11-methyl-trans-dodec-2-enoyl-ACP + H+ + NADH -> 11-methyl-dodecanoyl-ACP + NAD+  (cytosol)
   Genes: ERR2230164.contigs.RAST.CDS.4670

19. 11-methyl-dodecanoyl-ACPmalonyl-[acyl-carrier-protein] C-acyltransferase (decarboxylating), EC 2.3.1.41
   11-methyl-dodecanoyl-ACP + H+ + Malonyl-[acyl-carrier protein] -> 13-methyl-3-oxo-tetra-decanoyl-ACP + acyl carrier protein + CO2  (cytosol)
   Genes: ERR2230164.contigs.RAST.CDS.4625 and (ERR2230164.contigs.RAST.CDS.1647 or ERR2230164.contigs.RAST.CDS.4626)

20. 13-methyl-3-oxo-tetra-decanoyl-ACPNADP+ oxidoreductase, EC 1.1.1.100
   13-methyl-3-oxo-tetra-decanoyl-ACP + H+ + NADPH <-> 13-methyl-3-hydroxy-tetra-decanoyl-ACP + NADP+  (cytosol)
   Genes: ERR2230164.contigs.RAST.CDS.2384 or ERR2230164.contigs.RAST.CDS.5771 or ERR2230164.contigs.RAST.CDS.626 or ERR2230164.contigs.RAST.CDS.4049 or ERR2230164.contigs.RAST.CDS.3882 or ERR2230164.contigs.RAST.CDS.3494 or ERR2230164.contigs.RAST.CDS.2032

21. 13-methyl-3-hydroxy-tetra-decanoyl-ACP hydro-lyase, EC 4.2.1.59
   13-methyl-3-hydroxy-tetra-decanoyl-ACP -> 13-methyl-trans-tetra-dec-2-enoyl-ACP + H2O  (cytosol)

22. 13-methyl-trans-tetra-dec-2-enoyl-ACPNAD+ oxidoreductase (A-specific), EC 1.3.1.9
   13-methyl-trans-tetra-dec-2-enoyl-ACP + H+ + NADH -> 13-methyl-tetra-decanoyl-ACP + NAD+  (cytosol)
   Genes: ERR2230164.contigs.RAST.CDS.4670

23. 13-methyl-tetra-decanoyl-ACPmalonyl-[acyl-carrier-protein] C-acyltransferase (decarboxylating), EC 2.3.1.41
   13-methyl-tetra-decanoyl-ACP + H+ + Malonyl-[acyl-carrier protein] -> 15-methyl-3-oxo-hexa-decanoyl-ACP + acyl carrier protein + CO2  (cytosol)
   Genes: (ERR2230164.contigs.RAST.CDS.1647 or ERR2230164.contigs.RAST.CDS.4626) and ERR2230164.contigs.RAST.CDS.4625

24. 15-methyl-3-oxo-hexa-decanoyl-ACPNADP+ oxidoreductase, EC 1.1.1.100
   15-methyl-3-oxo-hexa-decanoyl-ACP + H+ + NADPH <-> 15-methyl-3-hydroxy-hexa-decanoyl-ACP + NADP+  (cytosol)
   Genes: ERR2230164.contigs.RAST.CDS.2384 or ERR2230164.contigs.RAST.CDS.5771 or ERR2230164.contigs.RAST.CDS.626 or ERR2230164.contigs.RAST.CDS.2032 or ERR2230164.contigs.RAST.CDS.4049 or ERR2230164.contigs.RAST.CDS.3882 or ERR2230164.contigs.RAST.CDS.3494

25. 15-methyl-3-hydroxy-hexa-decanoyl-ACP hydro-lyase, EC 4.2.1.59
   15-methyl-3-hydroxy-hexa-decanoyl-ACP -> 15-methyl-trans-hexa-dec-2-enoyl-ACP + H2O  (cytosol)

26. 15-methyl-trans-hexa-dec-2-enoyl-ACPNAD+ oxidoreductase (A-specific), EC 1.3.1.9
   15-methyl-trans-hexa-dec-2-enoyl-ACP + H+ + NADH -> 15-methyl-hexa-decanoyl-ACP + NAD+  (cytosol)
   Genes: ERR2230164.contigs.RAST.CDS.4670

27. 4-methyl-3-oxo-hexanoyl-ACPmalonyl-[acyl-carrier-protein] C-acyltransferase (decarboxylating), EC 2.3.1.41
   2-methylbutanoyl-ACP,2-methylbutyryl-ACP + H+ + Malonyl-[acyl-carrier protein] -> 4-methyl-3-oxo-hexanoyl-ACP + acyl carrier protein + CO2  (cytosol)
   Genes: ERR2230164.contigs.RAST.CDS.4625 and (ERR2230164.contigs.RAST.CDS.1647 or ERR2230164.contigs.RAST.CDS.4626)

28. 4-methyl-3-oxo-hexanoyl-ACPNADP+ oxidoreductase, EC 1.1.1.100
   4-methyl-3-oxo-hexanoyl-ACP + H+ + NADPH <-> 4-methyl-3-hydroxy-hexanoyl-ACP + NADP+  (cytosol)
   Genes: ERR2230164.contigs.RAST.CDS.3882 or ERR2230164.contigs.RAST.CDS.4049 or ERR2230164.contigs.RAST.CDS.3494 or ERR2230164.contigs.RAST.CDS.2032 or ERR2230164.contigs.RAST.CDS.5771 or ERR2230164.contigs.RAST.CDS.626 or ERR2230164.contigs.RAST.CDS.2384

29. 4-methyl-3-hydroxy-hexanoyl-ACP hydro-lyase, EC 4.2.1.59
   4-methyl-3-hydroxy-hexanoyl-ACP -> 4-methyl-trans-hex-2-enoyl-ACP + H2O  (cytosol)

30. 4-methyl-trans-hex-2-enoyl-ACPNAD+ oxidoreductase (A-specific), EC 1.3.1.9
   4-methyl-trans-hex-2-enoyl-ACP + H+ + NADH -> 4-methyl-hexanoyl-ACP + NAD+  (cytosol)
   Genes: ERR2230164.contigs.RAST.CDS.4670

31. 4-methyl-hexanoyl-ACPmalonyl-[acyl-carrier-protein] C-acyltransferase (decarboxylating), EC 2.3.1.41
   4-methyl-hexanoyl-ACP + H+ + Malonyl-[acyl-carrier protein] -> 6-methyl-3-oxo-octanoyl-ACP + acyl carrier protein + CO2  (cytosol)
   Genes: (ERR2230164.contigs.RAST.CDS.4626 or ERR2230164.contigs.RAST.CDS.1647) and ERR2230164.contigs.RAST.CDS.4625

32. 6-methyl-3-oxo-octanoyl-ACPNADP+ oxidoreductase, EC 1.1.1.100
   6-methyl-3-oxo-octanoyl-ACP + H+ + NADPH <-> 6-methyl-3-hydroxy-octanoyl-ACP + NADP+  (cytosol)
   Genes: ERR2230164.contigs.RAST.CDS.5771 or ERR2230164.contigs.RAST.CDS.626 or ERR2230164.contigs.RAST.CDS.2384 or ERR2230164.contigs.RAST.CDS.3494 or ERR2230164.contigs.RAST.CDS.4049 or ERR2230164.contigs.RAST.CDS.3882 or ERR2230164.contigs.RAST.CDS.2032

33. 6-methyl-3-hydroxy-octanoyl-ACP hydro-lyase, EC 4.2.1.59
   6-methyl-3-hydroxy-octanoyl-ACP -> 6-methyl-trans-oct-2-enoyl-ACP + H2O  (cytosol)

34. 6-methyl-trans-oct-2-enoyl-ACPNAD+ oxidoreductase (A-specific), EC 1.3.1.9
   6-methyl-trans-oct-2-enoyl-ACP + H+ + NADH -> 6-methyl-octanoyl-ACP + NAD+  (cytosol)
   Genes: ERR2230164.contigs.RAST.CDS.4670

35. 6-methyl-octanoyl-ACPmalonyl-[acyl-carrier-protein] C-acyltransferase (decarboxylating), EC 2.3.1.41
   6-methyl-octanoyl-ACP + H+ + Malonyl-[acyl-carrier protein] -> 8-methyl-3-oxo-decanoyl-ACP + acyl carrier protein + CO2  (cytosol)
   Genes: ERR2230164.contigs.RAST.CDS.4625 and (ERR2230164.contigs.RAST.CDS.4626 or ERR2230164.contigs.RAST.CDS.1647)

36. 8-methyl-3-oxo-decanoyl-ACPNADP+ oxidoreductase, EC 1.1.1.100
   8-methyl-3-oxo-decanoyl-ACP + H+ + NADPH <-> 8-methyl-3-hydroxy-decanoyl-ACP + NADP+  (cytosol)
   Genes: ERR2230164.contigs.RAST.CDS.2384 or ERR2230164.contigs.RAST.CDS.5771 or ERR2230164.contigs.RAST.CDS.626 or ERR2230164.contigs.RAST.CDS.4049 or ERR2230164.contigs.RAST.CDS.3882 or ERR2230164.contigs.RAST.CDS.2032 or ERR2230164.contigs.RAST.CDS.3494

37. 8-methyl-3-hydroxy-decanoyl-ACP hydro-lyase, EC 4.2.1.59
   8-methyl-3-hydroxy-decanoyl-ACP -> 8-methyl-trans-dec-2-enoyl-ACP + H2O  (cytosol)

38. 8-methyl-trans-dec-2-enoyl-ACPNAD+ oxidoreductase (A-specific), EC 1.3.1.9
   8-methyl-trans-dec-2-enoyl-ACP + H+ + NADH -> 8-methyl-decanoyl-ACP + NAD+  (cytosol)
   Genes: ERR2230164.contigs.RAST.CDS.4670

39. 8-methyl-decanoyl-ACPmalonyl-[acyl-carrier-protein] C-acyltransferase (decarboxylating), EC 2.3.1.41
   8-methyl-decanoyl-ACP + H+ + Malonyl-[acyl-carrier protein] -> 10-methyl-3-oxo-dodecanoyl-ACP + acyl carrier protein + CO2  (cytosol)
   Genes: (ERR2230164.contigs.RAST.CDS.4626 or ERR2230164.contigs.RAST.CDS.1647) and ERR2230164.contigs.RAST.CDS.4625

40. 10-methyl-3-oxo-dodecanoyl-ACPNADP+ oxidoreductase, EC 1.1.1.100
   10-methyl-3-oxo-dodecanoyl-ACP + H+ + NADPH <-> 10-methyl-3-hydroxy-dodecanoyl-ACP + NADP+  (cytosol)
   Genes: ERR2230164.contigs.RAST.CDS.3882 or ERR2230164.contigs.RAST.CDS.4049 or ERR2230164.contigs.RAST.CDS.3494 or ERR2230164.contigs.RAST.CDS.2032 or ERR2230164.contigs.RAST.CDS.2384 or ERR2230164.contigs.RAST.CDS.626 or ERR2230164.contigs.RAST.CDS.5771

41. 10-methyl-3-hydroxy-dodecanoyl-ACP hydro-lyase, EC 4.2.1.59
   10-methyl-3-hydroxy-dodecanoyl-ACP -> 10-methyl-trans-dodec-2-enoyl-ACP + H2O  (cytosol)

42. 10-methyl-trans-dodec-2-enoyl-ACPNAD+ oxidoreductase (A-specific), EC 1.3.1.9
   10-methyl-trans-dodec-2-enoyl-ACP + H+ + NADH -> 10-methyl-dodecanoyl-ACP + NAD+  (cytosol)
   Genes: ERR2230164.contigs.RAST.CDS.4670

43. 10-methyl-dodecanoyl-ACPmalonyl-[acyl-carrier-protein] C-acyltransferase (decarboxylating), EC 2.3.1.41
   10-methyl-dodecanoyl-ACP + H+ + Malonyl-[acyl-carrier protein] -> 12-methyl-3-oxo-tetra-decanoyl-ACP + acyl carrier protein + CO2  (cytosol)
   Genes: ERR2230164.contigs.RAST.CDS.4625 and (ERR2230164.contigs.RAST.CDS.4626 or ERR2230164.contigs.RAST.CDS.1647)

44. 12-methyl-3-oxo-tetra-decanoyl-ACPNADP+ oxidoreductase, EC 1.1.1.100
   12-methyl-3-oxo-tetra-decanoyl-ACP + H+ + NADPH <-> 12-methyl-3-hydroxy-tetra-decanoyl-ACP + NADP+  (cytosol)
   Genes: ERR2230164.contigs.RAST.CDS.4049 or ERR2230164.contigs.RAST.CDS.3882 or ERR2230164.contigs.RAST.CDS.3494 or ERR2230164.contigs.RAST.CDS.2032 or ERR2230164.contigs.RAST.CDS.2384 or ERR2230164.contigs.RAST.CDS.626 or ERR2230164.contigs.RAST.CDS.5771

45. 12-methyl-3-hydroxy-tetra-decanoyl-ACP hydro-lyase, EC 4.2.1.59
   12-methyl-3-hydroxy-tetra-decanoyl-ACP -> 12-methyl-trans-tetra-dec-2-enoyl-ACP + H2O  (cytosol)

46. 12-methyl-trans-tetra-dec-2-enoyl-ACPNAD+ oxidoreductase (A-specific), EC 1.3.1.9
   12-methyl-trans-tetra-dec-2-enoyl-ACP + H+ + NADH -> 12-methyl-tetra-decanoyl-ACP + NAD+  (cytosol)
   Genes: ERR2230164.contigs.RAST.CDS.4670

47. 12-methyl-tetra-decanoyl-ACPmalonyl-[acyl-carrier-protein] C-acyltransferase (decarboxylating), EC 2.3.1.41
   12-methyl-tetra-decanoyl-ACP + H+ + Malonyl-[acyl-carrier protein] -> 14-methyl-3-oxo-hexa-decanoyl-ACP + acyl carrier protein + CO2  (cytosol)
   Genes: (ERR2230164.contigs.RAST.CDS.4626 or ERR2230164.contigs.RAST.CDS.1647) and ERR2230164.contigs.RAST.CDS.4625

48. 14-methyl-3-oxo-hexa-decanoyl-ACPNADP+ oxidoreductase, EC 1.1.1.100
   14-methyl-3-oxo-hexa-decanoyl-ACP + H+ + NADPH <-> 14-methyl-3-hydroxy-hexa-decanoyl-ACP + NADP+  (cytosol)
   Genes: ERR2230164.contigs.RAST.CDS.4049 or ERR2230164.contigs.RAST.CDS.2032 or ERR2230164.contigs.RAST.CDS.3882 or ERR2230164.contigs.RAST.CDS.3494 or ERR2230164.contigs.RAST.CDS.626 or ERR2230164.contigs.RAST.CDS.5771 or ERR2230164.contigs.RAST.CDS.2384

49. 14-methyl-3-hydroxy-hexa-decanoyl-ACP hydro-lyase, EC 4.2.1.59
   14-methyl-3-hydroxy-hexa-decanoyl-ACP -> 14-methyl-trans-hexa-dec-2-enoyl-ACP + H2O  (cytosol)

50. 14-methyl-trans-hexa-dec-2-enoyl-ACPNAD+ oxidoreductase (A-specific), EC 1.3.1.9
   14-methyl-trans-hexa-dec-2-enoyl-ACP + H+ + NADH -> 14-methyl-hexa-decanoyl-ACP + NAD+  (cytosol)
   Genes: ERR2230164.contigs.RAST.CDS.4670

51. enoyl-[acyl-carrier-protein] reductase (NADH) (n-C10:0), EC 1.3.1.9
   H+ + NADH + trans-Dec-2-enoyl-[acyl-carrier protein] -> Decanoyl-ACP (n-C10:0ACP) + NAD+  (cytosol)
   Genes: ERR2230164.contigs.RAST.CDS.4670

52. 3-oxoacyl-[acyl-carrier-protein] synthase (n-C12:0), EC 2.3.1.41
   Decanoyl-ACP (n-C10:0ACP) + H+ + Malonyl-[acyl-carrier protein] -> 3-Oxododecanoyl-[acyl-carrier protein] + acyl carrier protein + CO2  (cytosol)
   Genes: ERR2230164.contigs.RAST.CDS.4625 and (ERR2230164.contigs.RAST.CDS.4626 or ERR2230164.contigs.RAST.CDS.1647)

53. 3-oxoacyl-[acyl-carrier-protein] reductase (n-C12:0), EC 1.1.1.100
   3-Oxododecanoyl-[acyl-carrier protein] + H+ + NADPH <-> (R)-3-Hydroxydodecanoyl-[acyl-carrier protein] + NADP+  (cytosol)
   Genes: ERR2230164.contigs.RAST.CDS.3882 or ERR2230164.contigs.RAST.CDS.4049 or ERR2230164.contigs.RAST.CDS.3494 or ERR2230164.contigs.RAST.CDS.2032 or ERR2230164.contigs.RAST.CDS.2384 or ERR2230164.contigs.RAST.CDS.626 or ERR2230164.contigs.RAST.CDS.5771

54. 10-methyl-trans-undec-2-enoyl-ACPNAD+ oxidoreductase (A-specific), EC 1.3.1.9
   10-methyl-trans-undec-2-enoyl-ACP + H+ + NADH -> 10-methyl-undecanoyl-ACP + NAD+  (cytosol)
   Genes: ERR2230164.contigs.RAST.CDS.4670

55. 10-methyl-undecanoyl-ACPmalonyl-[acyl-carrier-protein] C-acyltransferase (decarboxylating), EC 2.3.1.41
   10-methyl-undecanoyl-ACP + H+ + Malonyl-[acyl-carrier protein] -> 12-methyl-3-oxo-tridecanoyl-ACP + acyl carrier protein + CO2  (cytosol)
   Genes: (ERR2230164.contigs.RAST.CDS.1647 or ERR2230164.contigs.RAST.CDS.4626) and ERR2230164.contigs.RAST.CDS.4625

56. 12-methyl-3-oxo-tridecanoyl-ACPNADP+ oxidoreductase, EC 1.1.1.100
   12-methyl-3-oxo-tridecanoyl-ACP + H+ + NADPH <-> 12-methyl-3-hydroxy-tridecanoyl-ACP + NADP+  (cytosol)
   Genes: ERR2230164.contigs.RAST.CDS.3882 or ERR2230164.contigs.RAST.CDS.4049 or ERR2230164.contigs.RAST.CDS.2032 or ERR2230164.contigs.RAST.CDS.3494 or ERR2230164.contigs.RAST.CDS.2384 or ERR2230164.contigs.RAST.CDS.626 or ERR2230164.contigs.RAST.CDS.5771

57. enoyl-[acyl-carrier-protein] reductase (NADH) (n-C12:0), EC 1.3.1.9
   H+ + NADH + trans-Dodec-2-enoyl-[acyl-carrier protein] -> Dodecanoyl-ACP (n-C12:0ACP) + NAD+  (cytosol)
   Genes: ERR2230164.contigs.RAST.CDS.4670

58. 3-oxoacyl-[acyl-carrier-protein] synthase (n-C14:0), EC 2.3.1.41
   Dodecanoyl-ACP (n-C12:0ACP) + H+ + Malonyl-[acyl-carrier protein] -> 3-Oxotetradecanoyl-[acyl-carrier protein] + acyl carrier protein + CO2  (cytosol)
   Genes: ERR2230164.contigs.RAST.CDS.4625 and (ERR2230164.contigs.RAST.CDS.4626 or ERR2230164.contigs.RAST.CDS.1647)

59. 3-oxoacyl-[acyl-carrier-protein] reductase (n-C14:0), EC 1.1.1.100
   3-Oxotetradecanoyl-[acyl-carrier protein] + H+ + NADPH <-> (R)-3-Hydroxytetradecanoyl-[acyl-carrier protein] + NADP+  (cytosol)
   Genes: ERR2230164.contigs.RAST.CDS.2032 or ERR2230164.contigs.RAST.CDS.4049 or ERR2230164.contigs.RAST.CDS.3882 or ERR2230164.contigs.RAST.CDS.3494 or ERR2230164.contigs.RAST.CDS.2384 or ERR2230164.contigs.RAST.CDS.5771 or ERR2230164.contigs.RAST.CDS.626

60. 12-methyl-trans-tridec-2-enoyl-ACPNAD+ oxidoreductase (A-specific), EC 1.3.1.9
   12-methyl-trans-tridec-2-enoyl-ACP + H+ + NADH -> 12-methyl-tridecanoyl-ACP + NAD+  (cytosol)
   Genes: ERR2230164.contigs.RAST.CDS.4670

61. 12-methyl-tridecanoyl-ACPmalonyl-[acyl-carrier-protein] C-acyltransferase (decarboxylating), EC 2.3.1.41
   12-methyl-tridecanoyl-ACP + H+ + Malonyl-[acyl-carrier protein] -> 14-methyl-3-oxo-pentadecanoyl-ACP + acyl carrier protein + CO2  (cytosol)
   Genes: ERR2230164.contigs.RAST.CDS.4625 and (ERR2230164.contigs.RAST.CDS.1647 or ERR2230164.contigs.RAST.CDS.4626)

62. 14-methyl-3-oxo-pentadecanoyl-ACPNADP+ oxidoreductase, EC 1.1.1.100
   14-methyl-3-oxo-pentadecanoyl-ACP + H+ + NADPH <-> 14-methyl-3-hydroxy-pentadecanoyl-ACP + NADP+  (cytosol)
   Genes: ERR2230164.contigs.RAST.CDS.5771 or ERR2230164.contigs.RAST.CDS.626 or ERR2230164.contigs.RAST.CDS.2384 or ERR2230164.contigs.RAST.CDS.3882 or ERR2230164.contigs.RAST.CDS.4049 or ERR2230164.contigs.RAST.CDS.3494 or ERR2230164.contigs.RAST.CDS.2032

63. enoyl-[acyl-carrier-protein] reductase (NADH) (n-C14:0), EC 1.3.1.9
   H+ + NADH + trans-Tetradec-2-enoyl-[acyl-carrier protein] -> Myristoyl-ACP (n-C14:0ACP) + NAD+  (cytosol)
   Genes: ERR2230164.contigs.RAST.CDS.4670

64. 3-oxoacyl-[acyl-carrier-protein] synthase (n-C16:0), EC 2.3.1.41
   H+ + Malonyl-[acyl-carrier protein] + Myristoyl-ACP (n-C14:0ACP) -> 3-Oxohexadecanoyl-[acyl-carrier protein] + acyl carrier protein + CO2  (cytosol)
   Genes: ERR2230164.contigs.RAST.CDS.4625 and (ERR2230164.contigs.RAST.CDS.1647 or ERR2230164.contigs.RAST.CDS.4626)

65. 3-oxoacyl-[acyl-carrier-protein] reductase (n-C16:0), EC 1.1.1.100
   3-Oxohexadecanoyl-[acyl-carrier protein] + H+ + NADPH <-> R-3-hydroxypalmitoyl-[acyl-carrier protein] + NADP+  (cytosol)
   Genes: ERR2230164.contigs.RAST.CDS.3882 or ERR2230164.contigs.RAST.CDS.4049 or ERR2230164.contigs.RAST.CDS.3494 or ERR2230164.contigs.RAST.CDS.2032 or ERR2230164.contigs.RAST.CDS.626 or ERR2230164.contigs.RAST.CDS.5771 or ERR2230164.contigs.RAST.CDS.2384